DTDP-L-rhamnose biosynthesis in Nocardioides oleivorans

Class: Carbohydrate biosynthesis. Proteins placed by automatic annotation (unreviewed entries).

Other members. Genes: EUA93_09795 (A0A4Q2RZN2), EUA93_08070 (A0A4Q2S2I2)
